Gut microbiome atlas model msp_0591: Benzoate degradation
Organism: unclassified Lachnoclostridium (metagenomic species pangenome msp_0591)
4 reactions.
The model file names no subsystems; reactions are grouped by the subsystem or pathway that their identifiers have in BiGG, VMH, KEGG or MetaCyc, so a group may be only a fragment of its pathway.

1. 2-hydroxymuconic semi-aldehyde (rxn01896), EC 3.7.1.9
   H2O + 2-Hydroxymuconic semialdehyde -> Formate + H+ + Oxopent-4-enoate  (cytosol)

2. Glutaconyl-1-CoA carboxy-lyase (rxn02169), EC 4.1.1.70
   H+ + Glutaconyl-1-CoA -> CO2 + Crotonyl-CoA  (cytosol)

3. 4-Carboxymuconolactone carboxy-lyase (rxn02483), EC 4.1.1.44
   H+ + 4-Carboxymuconolactone <-> CO2 + 3-oxoadipate-enol-lactone  (cytosol)

4. 4-Carboxymethylbut-3-en-4-olide enol-lactonohydrolase (rxn02144), EC 3.1.1.24
   H2O + 3-oxoadipate-enol-lactone -> H+ + 3-Oxoadipate  (cytosol)